A KEGG organism pathway
Organism: Corynebacterium glaucum (Prokaryotes > Bacteria > Actinomycetota > Corynebacterium)
The steps and any description are KEGG's general ones. This genome's genes are matched to them by orthology.

Reactions
- Propanoyl-CoA => (S)-Methylmalonyl-CoA. ATP + Propanoyl-CoA + HCO3- <=> ADP + Orthophosphate + (S)-Methylmalonyl-CoA (R01859, EC 6.4.1.3). Catalysed by acetyl-CoA/propionyl-CoA/long-chain acyl-CoA carboxylase, biotin carboxylase, biotin carboxyl carrier protein: accA1 (CGLAU_02645); propionyl-CoA/long-chain acyl-CoA carboxylase carboxyl transferase subunit: accD1 (CGLAU_02690), accD2 (CGLAU_02715); acyl-CoA carboxylase epsilon subunit: CGLAU_02685.
- Oxaloacetate + Propanoyl-CoA <=> 2-Methylcitrate. 2-Methylcitrate + CoA <=> Propanoyl-CoA + Oxaloacetate + H2O (R00931, EC 2.3.3.5). Catalysed by 2-methylcitrate synthase: prpC2 (CGLAU_02630).
- 2-Methylcitrate => (Z)-But-2-ene-1,2,3-tricarboxylate. 2-Methylcitrate <=> (Z)-But-2-ene-1,2,3-tricarboxylate + H2O (R04424, EC 4.2.1.79). Catalysed by 2-methylcitrate dehydratase: prpD (CGLAU_02620).
- (2S,3R)-3-Hydroxybutane-1,2,3-tricarboxylate <=> Succinate. (2S,3R)-3-Hydroxybutane-1,2,3-tricarboxylate <=> Pyruvate + Succinate (R00409, EC 4.1.3.30). Catalysed by methylisocitrate lyase: prpB (CGLAU_02625).
- Propanoyl phosphate <=> Propanoyl-CoA. Propanoyl-CoA + Orthophosphate <=> Propanoyl phosphate + CoA (R00921, EC 2.3.1.8). Catalysed by phosphate acetyltransferase: pta (CGLAU_11005).
- 2-Oxobutanoate <=> Propanoyl-CoA. 2-Oxobutanoate + CoA <=> Propanoyl-CoA + Formate (R06987, EC 2.3.1.54). Catalysed by formate C-acetyltransferase: pflB2 (CGLAU_06290).
- Enzyme N6-(dihydrolipoyl)lysine => Enzyme N6-(lipoyl)lysine. Enzyme N6-(dihydrolipoyl)lysine + NAD+ <=> Enzyme N6-(lipoyl)lysine + NADH + H+ (R07618, EC 1.8.1.4). Catalysed by dihydrolipoyl dehydrogenase: lpd (CGLAU_01065).
- Propanoate <=> Propanoyl phosphate. ATP + Propanoate <=> ADP + Propanoyl phosphate (R01353, EC 2.7.2.1). Catalysed by acetate kinase: ackA (CGLAU_11000).
- Propenoyl-CoA => Propanoyl-CoA. Propanoyl-CoA + NADP+ <=> Propenoyl-CoA + NADPH + H+ (R00919, EC 1.3.1.-). Catalysed by acrylyl-CoA reductase (NADPH): acuI (CGLAU_12000).
- Acetyl-CoA => Malonyl-CoA. ATP + Acetyl-CoA + HCO3- <=> ADP + Orthophosphate + Malonyl-CoA (R00742, EC 6.4.1.2). Catalysed by acetyl-CoA carboxylase, biotin carboxylase subunit: accC (CGLAU_03220); acetyl-CoA carboxylase biotin carboxyl carrier protein: accB (CGLAU_03215); acetyl-CoA/propionyl-CoA/long-chain acyl-CoA carboxylase, biotin carboxylase, biotin carboxyl carrier protein: accA1.
- 2-Hydroxybutanoic acid <=> 2-Oxobutanoate. 2-Hydroxybutanoic acid + NAD+ <=> 2-Oxobutanoate + NADH + H+ (R01000, EC 1.1.1.27). Catalysed by L-lactate dehydrogenase: ldh1 (CGLAU_05050).

This pathway is Propanoate metabolism - Corynebacterium glaucum.
KEGG pathway cgv00640
Class: Metabolism > Carbohydrate metabolism

Modules complete in this genome
- Methylcitrate cycle (M00982)
